Dimethylallyl diphosphate biosynthesis in Pseudidiomarina piscicola

Class: Isoprenoid biosynthesis. Proteins placed by automatic annotation (unreviewed entries).

Sub-pathway: dimethylallyl diphosphate from (2E)-4-hydroxy-3-methylbutenyl diphosphate
Step 1 of 1: 4-hydroxy-3-methylbut-2-enyl diphosphate reductase (EC 1.17.7.4). Genes: ispH (PSI9734_00004, A0A6S6WIK8)
  dimethylallyl diphosphate + 2 oxidized [2Fe-2S]-[ferredoxin] + H2O = (2E)-4-hydroxy-3-methylbut-2-enyl diphosphate + 2 reduced [2Fe-2S]-[ferredoxin] + 2 H(+) [RHEA:24825]
  isopentenyl diphosphate + 2 oxidized [2Fe-2S]-[ferredoxin] + H2O = (2E)-4-hydroxy-3-methylbut-2-enyl diphosphate + 2 reduced [2Fe-2S]-[ferredoxin] + 2 H(+) [RHEA:24488]
